One subsystem of EMBL GEMs Mycobacterium xenopi DSM 43995, a genome-scale metabolic model of Mycobacterium xenopi DSM 43995: 6 reactions and 3 genes.
The model file names no subsystems; reactions are grouped by the subsystem or pathway that their identifiers have in BiGG, VMH, KEGG or MetaCyc, so a group may be only a fragment of its pathway.

1. Lysine oxygenase, EC 1.13.12.2
   L-Lysine + O2 => CO2 + H+ + H2O + 5-Aminopentanamide  (cytosol)

2. APENTAMAH, EC 3.5.1.30
   H2O + 5-Aminopentanamide => 5-Aminopentanoate + Ammonia  (cytosol)

3. 5-aminopentanoate:2-oxoglutarate aminotransferase, EC 2.6.1.48
   2-Oxoglutarate + 5-Aminopentanoate <=> L-Glutamate + 5-Oxopentanoate  (cytosol)

4. Glutarate-semialdehyde:NAD+ oxidoreductase, EC 1.2.1.20
   H2O + NAD+ + 5-Oxopentanoate => 2 H+ + NADH + Glutarate  (cytosol)
   Genes: WP_003921638.1

5. Glutaryl-CoA synthetase, EC 6.2.1.6
   ATP + CoA + Glutarate => ADP + Phosphate + Glutaryl-CoA  (cytosol)

6. Glutaryl-CoA dehydrogenase (citosol), EC 1.3.99.7
   FAD + H+ + Glutaryl-CoA => Crotonoyl-CoA + CO2 + FADH2  (cytosol)
   Genes: WP_081485440.1 or WP_085193151.1

Subsystem: Lysine metabolism